Photosystem I in Syntrophobacter fumaroxidans MPOB

Genome GCF_000014965.1 (Thermodesulfobacteriota); 2 of 17 orthologous groups present.

- PsaC, Photosystem I reaction center iron-sulfur center subunit VII, PsaC (COG5703): SFUM_RS16225 (WP_011699935.1, 84 aa)
- Ycf37, Photosystem I assembly protein Ycf37, contains TPR repeats (COG5714): SFUM_RS23395 (WP_167321366.1, 132 aa)
Not found in this genome: PsaA (COG5701), PsaB (COG5702), PsaD (COG5704), PsaE (COG5705), PsaF (COG5706), PsaI (COG5707), PsaJ (COG5708), PsaK (COG5709), PsaL (COG5710), PsaM (COG5711), Ycf4 (COG5712), Ycf3 (COG5713), Ycf33 (COG5715), LHCA5 (COG5743), PsaX (COG5745)
